Glycerophospholipid metabolism - Corynebacterium endometrii
KEGG pathway cee00564
Organism: Corynebacterium endometrii (Prokaryotes > Bacteria > Actinomycetota > Corynebacterium)
Genes are placed on KEGG's reference pathway by orthology. The organism may not use every step.
Class: Metabolism > Lipid metabolism

[Reactions]
  Phosphatidate => CDP-diacylglycerol. CTP + Phosphatidate <=> Diphosphate + CDP-diacylglycerol (R01799, EC 2.7.7.41). Catalysed by phosphatidate cytidylyltransferase: cdsA (CENDO_07105).
  sn-Glycero-3-phosphocholine => sn-Glycerol 3-phosphate + Choline. sn-Glycero-3-phosphocholine + H2O <=> Choline + sn-Glycerol 3-phosphate (R01030, EC 3.1.4.46). Catalysed by glycerophosphoryl diester phosphodiesterase: glpQ1 (CENDO_10725).
  sn-Glycerol 3-phosphate <=> Glycerone phosphate. sn-Glycerol 3-phosphate + NAD+ <=> Glycerone phosphate + NADH + H+ (R00842, EC 1.1.1.94). Catalysed by glycerol-3-phosphate dehydrogenase (NAD(P)+): gpsA (CENDO_05200).
  1-Acyl-sn-glycerol 3-phosphate => Phosphatidate. Phosphatidate + CoA <=> 1-Acyl-sn-glycerol 3-phosphate + Acyl-CoA (R02241, EC 2.3.1.51). Catalysed by 1-acyl-sn-glycerol-3-phosphate acyltransferase: CENDO_07740.
  sn-Glycerol 3-phosphate <=> Glycerone phosphate. sn-Glycerol 3-phosphate + NADP+ <=> Glycerone phosphate + NADPH + H+ (R00844, EC 1.1.1.94). Catalysed by glycerol-3-phosphate dehydrogenase (NAD(P)+): gpsA.
  sn-Glycerol 3-phosphate <=> Glycerone phosphate. sn-Glycerol 3-phosphate + FAD <=> Glycerone phosphate + FADH2 (R00848, EC 1.1.5.3). Catalysed by glycerol-3-phosphate dehydrogenase: glpD (CENDO_10665).
  sn-Glycero-3-phosphoethanolamine => Ethanolamine + sn-Glycerol 3-phosphate. sn-Glycero-3-phosphoethanolamine + H2O <=> Ethanolamine + sn-Glycerol 3-phosphate (R01470, EC 3.1.4.46). Catalysed by glycerophosphoryl diester phosphodiesterase: glpQ1.
  CDP-diacylglycerol => Phosphatidylglycerophosphate. CDP-diacylglycerol + sn-Glycerol 3-phosphate <=> CMP + Phosphatidylglycerophosphate (R01801, EC 2.7.8.5). Catalysed by CDP-diacylglycerol---glycerol-3-phosphate 3-phosphatidyltransferase: pgsA2 (CENDO_06890).
  Phosphatidylglycerol => Cardiolipin. 2 Phosphatidylglycerol <=> Cardiolipin + Glycerol (R07390, EC 2.7.8.-). Catalysed by cardiolipin synthase A/B: ywiE (CENDO_10150).
